A KEGG organism pathway
Organism: Aulosira laxa (Prokaryotes > Bacteria > Cyanobacteriota > Aulosira)
Derived from the reference map by orthology, which does not show that the pathway is active here.

Genes
- NIES50_20250: 5-formyltetrahydrofolate cyclo-ligase [K01934; EC 6.3.3.2]
- NIES50_16770: serine hydroxymethyltransferase [K00600; EC 2.1.2.1]
- NIES50_23560: methionine synthase [K00548; EC 2.1.1.13]

This pathway is Folate transport and metabolism - Aulosira laxa.
KEGG pathway alax04981
Class: Organismal Systems > Digestive system
